L-methionine biosynthesis via de novo pathway in Pulveribacter suum

Class: Amino-acid biosynthesis. Proteins placed by automatic annotation (unreviewed entries).

Sub-pathway: L-homoserine from L-aspartate
Step 1 of 3: aspartate kinase (EC 2.7.2.4). Genes: C7H73_10670 (A0A2P1NLY7)
  L-aspartate + ATP = 4-phospho-L-aspartate + ADP [RHEA:23776]
Step 2 of 3: aspartate-semialdehyde dehydrogenase (EC 1.2.1.11). Genes: asd (C7H73_06045, A0A2P1NJM5)
  L-aspartate 4-semialdehyde + phosphate + NADP(+) = 4-phospho-L-aspartate + NADPH + H(+) [RHEA:24284]

Sub-pathway: O-succinyl-L-homoserine from L-homoserine
Step 1 of 1: homoserine O-succinyltransferase (EC 2.3.1.46). Genes: metXS (C7H73_00710, A0A2P1NGZ1)
  L-homoserine + succinyl-CoA = O-succinyl-L-homoserine + CoA [RHEA:22008]

Sub-pathway: L-homocysteine from O-succinyl-L-homoserine
Step 1 of 1. Genes: metZ (C7H73_07475, A0A2P1NKF3)
  O-succinyl-L-homoserine + hydrogen sulfide = L-homocysteine + succinate [RHEA:27826]

Sub-pathway: L-methionine from L-homocysteine (MetE route)
Step 1 of 1: 5-methyltetrahydropteroyltriglutamate--homocysteine S-methyltransferase (EC 2.1.1.14). Genes: metE (C7H73_11780, A0A2P1NPW5)
  5-methyltetrahydropteroyltri-L-glutamate + L-homocysteine = tetrahydropteroyltri-L-glutamate + L-methionine [RHEA:21196]

Sub-pathway: L-methionine from L-homocysteine (MetH route)
Step 1 of 1: methionine synthase (EC 2.1.1.13). Genes: C7H73_02255 (A0A2P1NHS7)
  (6S)-5-methyl-5,6,7,8-tetrahydrofolate + L-homocysteine = (6S)-5,6,7,8-tetrahydrofolate + L-methionine [RHEA:11172]

Not placed at a step:
Other members. Genes: C7H73_01715 (A0A2P1NHI4), C7H73_06195 (A0A2P1NJQ6)
